One subsystem of Chlorella Ohadii GEM (fayazsoleymani/c_ohadii_GEM), a genome-scale metabolic model of Chlorella ohadii: 3 reactions and 1 gene.
The model file names no subsystems; reactions are grouped by the subsystem or pathway that their identifiers have in BiGG, VMH, KEGG or MetaCyc, so a group may be only a fragment of its pathway.

1. geranylgeranyl diphosphate reductase;all-trans-geranyl-geranyl diphosphate reductase
   H+ + NADPH + geranylgeranyl diphosphate -> dihydrogeranylgeranyl diphosphate + NADP+  (chloroplast)
   Genes: KAI7845337.1

2. dihydrogeranylgeranyl-PP reductase;dihydrogeranylgeranyl diphosphate reductase
   dihydrogeranylgeranyl diphosphate + H+ + NADPH -> tetrahydrogeranylgeranyl diphosphate + NADP+  (chloroplast)
   Genes: KAI7845337.1

3. tetrahydrogeranylgeranyl diphosphate reductase;tetrahydrogeranylgeranyl-PP reductase
   tetrahydrogeranylgeranyl diphosphate + H+ + NADPH -> phytyl diphosphate + NADP+  (chloroplast)
   Genes: KAI7845337.1

Subsystem: phytyl diphosphate biosynthesis